Glyoxylate cycle in Sinorhizobium mexicanum

Class: Carbohydrate metabolism. Proteins placed by automatic annotation (unreviewed entries).

Sub-pathway: (S)-malate from isocitrate
Step 2 of 2: malate synthase (EC 2.3.3.9). Genes: glcB (FKV68_00320, A0A859QJH5)
  glyoxylate + acetyl-CoA + H2O = (S)-malate + CoA + H(+) [RHEA:18181]
